D-Alanine metabolism in Advenella kashmirensis (strain DSM 17095 / LMG 22695 / WT001)
Subsystem of Path2Models BMID000000142656, a genome-scale metabolic model of Advenella kashmirensis (strain DSM 17095 / LMG 22695 / WT001). It holds 2 reactions and 2 genes.
The model assigns no subsystems; reactions are grouped by the KEGG pathway of their KEGG reaction, so a group may be only a fragment of its pathway. Arrows are two-way because the pipeline did not curate directions.

reaction | equation | compartment | EC | gene rule | PMID
D-Alanine:2-oxoglutarate aminotransferase | pyruvate + D-glutamate <-> D-alanine zwitterion + 2-oxoglutarate | intracellular | 2.6.1.21 | TKWG_04395 | -
alanine racemase | D-alanine zwitterion <-> L-alanine zwitterion | intracellular | 5.1.1.1 | TKWG_15575 | -